Taurine and hypotaurine metabolism in Burkholderia multivorans (strain ATCC 17616 / 249)
Subsystem of Path2Models BMID000000142843, a genome-scale metabolic model of Burkholderia multivorans (strain ATCC 17616 / 249). It holds 7 reactions and 28 genes.
The model assigns no subsystems; reactions are grouped by the KEGG pathway of their KEGG reaction, so a group may be only a fragment of its pathway. Arrows are two-way because the pipeline did not curate directions.

- H2O + L-alanine zwitterion + NAD(+) <=> H(+) + NADH(2-) + NH4(+) + pyruvate in the intracellular. L-Alanine:NAD+ oxidoreductase (deaminating) (EC 1.4.1.1), encoded by BMULJ_04122 or BMULJ_01825 or MetaCyc_GIYO_4119_MONOMER. KEGG R00396.
- H2O + NAD(+) + L-glutamate <=> H(+) + NADH(2-) + NH4(+) + 2-oxoglutarate in the intracellular. L-glutamate:NAD+ oxidoreductase (deaminating) (EC 1.4.1.2, 1.4.1.3, 1.4.1.4), encoded by BMULJ_04494 or BMULJ_00522 or BMULJ_02948 or BMULJ_06148 or MetaCyc_GIYO_4491_MONOMER. KEGG R00243.
- CO(2) + ammonioacetaldehyde + succinate(2-) + HSO(3)(-) <=> 2-oxoglutarate + taurine + dioxygen in the intracellular. Taurine, 2-oxoglutarate:O2 oxidoreductase (sulfite-forming) (EC 1.14.11.17), encoded by BMULJ_03943 or BMULJ_03944 or BMULJ_05477 or MetaCyc_GIYO_3940_MONOMER or MetaCyc_GIYO_3941_MONOMER or MetaCyc_GIYO_5473_MONOMER. KEGG R05320.
- taurine + (5-L-Glutamyl)-peptide <=> a peptide + 5-Glutamyl-taurine in the intracellular. (5-L-glutamyl)-peptide:taurine 5-glutamyltransferase (EC 2.3.2.2), encoded by BMULJ_02636 or BMULJ_02833 or BMULJ_04094 or BMULJ_06168. KEGG R01687.
- CoA + acetyl phosphate(2-) <=> acetyl-CoA(4-) + phosphate in the intracellular. acetyl-CoA:phosphate acetyltransferase (EC 2.3.1.8), encoded by BMULJ_03993 or BMULJ_05632 or BMULJ_05777 or MetaCyc_GIYO_3990_MONOMER. KEGG R00230.
- acetyl phosphate(2-) + HSO(3)(-) <=> sulfoacetaldehyde + phosphate in the intracellular. acetyl-phosphate:sulfite S-acetyltransferase (acyl-phosphate hydrolysing, 2-oxoethyl-forming) (EC 2.3.3.15), encoded by BMULJ_03994 or MetaCyc_GIYO_3991_MONOMER. KEGG R05651.
- acetyl phosphate(2-) + ADP <=> acetate + ATP in the intracellular. ATP:acetate phosphotransferase (EC 2.7.2.1, 2.7.2.15), encoded by BMULJ_05627 or BMULJ_05778 or MetaCyc_GIYO_5623_MONOMER or MetaCyc_GIYO_5773_MONOMER. KEGG R00315.